RNA processing > spliceosome-mediated pre-mRNA splicing > U2-type major spliceosome > U1/U2/U4/U5 snRNP-associated Sm accessory RNP complex > component *(Sm-D2)
Solanum tuberosum, MapMan bin assignment (Mercator4 v7, UniTato)

Identifier: 15.1.1.6.3
Parent bin: RNA processing > spliceosome-mediated pre-mRNA splicing > U2-type major spliceosome > U1/U2/U4/U5 snRNP-associated Sm accessory RNP complex

Genes assigned to this bin (1):
- Soltu.DM.09G023480
